UDP-alpha-D-glucuronate biosynthesis in Tribonema minus

Class: Nucleotide-sugar biosynthesis. Proteins placed by automatic annotation (unreviewed entries).

Sub-pathway: UDP-alpha-D-glucuronate from UDP-alpha-D-glucose
Step 1 of 1: UDP-glucose 6-dehydrogenase (EC 1.1.1.22). Genes: JKP88DRAFT_270823 (A0A835YJW7)
  UDP-alpha-D-glucose + 2 NAD(+) + H2O = UDP-alpha-D-glucuronate + 2 NADH + 3 H(+) [RHEA:23596]
